Organism: Homo sapiens
Evidence: text mining, prediction, high-throughput screens or automatic expansion of pathway diagrams; not curated as such by hand

Text-mined or predicted regulation:
- Transcription factors without a cited paper, each regulates transcription of [this gene product]: CTCF, EGR1, ESR1, ETS1, FOXA1, RUNX1 [PAZAR, DoRothEA confidence D]; TAL1 [ENCODE-proximal, PAZAR, DoRothEA confidence D]

Intercellular roles and location: intracellular

Target: CEFIP
Identifier: Q711Q0
Protein name: Cardiac-enriched FHL2-interacting protein